Hydrogen sulfide biosynthesis in Cedecea lapagei

Class: Sulfur metabolism. Proteins placed by automatic annotation (unreviewed entries).

Sub-pathway: sulfite from sulfate
Step 1 of 3: sulfate adenylyltransferase (EC 2.7.7.4). Genes: cysN (NCTC11466_00744, A0A3S4JX37), cysD (NCTC11466_00743, A0A447UY05)
  sulfate + ATP + H(+) = adenosine 5'-phosphosulfate + diphosphate [RHEA:18133]
Step 2 of 3: adenylyl-sulfate kinase (EC 2.7.1.25). Genes: cysC (NCTC11466_00745, A0A447UY67)
  adenosine 5'-phosphosulfate + ATP = 3'-phosphoadenylyl sulfate + ADP + H(+) [RHEA:24152]
Step 3 of 3: phosphoadenylyl-sulfate reductase (thioredoxin) (EC 1.8.4.8). Genes: cysH (NCTC11466_00741, A0A447UY92)
  [thioredoxin]-disulfide + sulfite + adenosine 3',5'-bisphosphate + 2 H(+) = [thioredoxin]-dithiol + 3'-phosphoadenylyl sulfate [RHEA:11724]

Sub-pathway: hydrogen sulfide from sulfite (NADPH route)
Step 1 of 1: assimilatory sulfite reductase (NADPH) (EC 1.8.1.2). Genes: cysI (NCTC11466_00740, A0A3S4IFU0), cysJ (NCTC11466_00739, A0A447UY58)
  hydrogen sulfide + 3 NADP(+) + 3 H2O = sulfite + 3 NADPH + 4 H(+) [RHEA:13801]
